1,4-dihydroxy-2-naphthoate biosynthesis in Actinopolyspora xinjiangensis

Class: Quinol/quinone metabolism. Proteins placed by automatic annotation (unreviewed entries).

Sub-pathway: 1,4-dihydroxy-2-naphthoate from chorismate
Step 2 of 7: 2-succinyl-5-enolpyruvyl-6-hydroxy-3-cyclohexene-1-carboxylic-acid synthase (EC 2.2.1.9). Genes: menD (SAMN04487905_111108, A0A1H0WAF9)
  isochorismate + 2-oxoglutarate + H(+) = 5-enolpyruvoyl-6-hydroxy-2-succinyl-cyclohex-3-ene-1-carboxylate + CO2 [RHEA:25593]
Step 4 of 7: o-succinylbenzoate synthase (EC 4.2.1.113). Genes: menC (SAMN04487905_101407, A0A1H0P669)
  (1R,6R)-6-hydroxy-2-succinyl-cyclohexa-2,4-diene-1-carboxylate = 2-succinylbenzoate + H2O [RHEA:10196]
Step 6 of 7: 1,4-dihydroxy-2-naphthoyl-CoA synthase (EC 4.1.3.36). Genes: menB (SAMN04487905_102201, A0A1H0QEE1)
  2-succinylbenzoyl-CoA + H(+) = 1,4-dihydroxy-2-naphthoyl-CoA + H2O [RHEA:26562]
